EMBL GEMs Idiomarina baltica OS145: genome-scale metabolic model of Idiomarina baltica OS145
Built automatically with CarveMe from the RefSeq genome (Machado et al. 2018, PMID 30192979).

The model has 1363 reactions, 1019 metabolites and 612 genes. Metabolites by compartment: cytosol 726, periplasm 181, extracellular space 112.
The model file names no subsystems; reactions are grouped by the subsystem or pathway that their identifiers have in BiGG, VMH, KEGG or MetaCyc, so a group may be only a fragment of its pathway.

Subsystems (reactions, genes):
- Glycerophospholipid metabolism: 174, 17
- Cofactor and Prosthetic Group Biosynthesis: 116, 106
- Exchange and demand reactions: 106, 0
- Cell Envelope Biosynthesis: 102, 34
- Transport, Inner Membrane: 96, 19
- Nucleotide Salvage Pathway: 85, 57
- Transport, Outer Membrane Porin: 63, 2
- Membrane Lipid Metabolism: 57, 24
- Alternate Carbon Metabolism: 38, 38
- Transport: 35, 31
- Inorganic Ion Transport and Metabolism: 32, 22
- Arginine and proline metabolism: 29, 24
- Transport, extracellular: 27, 20
- Murein Recycling: 25, 17
- Purine and Pyrimidine Biosynthesis: 22, 23
- Methionine Metabolism: 21, 13
- Lipopolysaccharide Biosynthesis / Recycling: 20, 19
- Tyrosine, Tryptophan, and Phenylalanine Metabolism: 19, 17
- Oxidative Phosphorylation: 16, 22
- Glycolysis / Gluconeogenesis: 15, 17
- Valine, leucine, and isoleucine metabolism: 14, 8
- Histidine metabolism: 14, 12
- Transport, Outer Membrane: 13, 10
- Reactions with no subsystem: 13, 9
- Cysteine Metabolism: 12, 16
- Pentose phosphate pathway: 12, 9
- Threonine and Lysine Metabolism: 11, 11
- Murein Biosynthesis: 11, 6
- Citric Acid Cycle: 10, 16
- Folate Metabolism: 10, 10
- Glycine and Serine Metabolism: 9, 9
- Alanine and Aspartate Metabolism: 7, 7
- Amino acids and related molecules: 7, 4
- Lysine metabolism: 6, 4
- Fatty Acid Metabolism: 6, 5
- Glutamate metabolism: 6, 7
- Anaplerotic Reactions: 6, 8
- Pyruvate metabolism: 5, 7
- NAD Metabolism: 5, 2
- Galactose metabolism: 4, 1
- Amino Acid Metabolism: 4, 4
- Methylglyoxal Metabolism: 4, 6
- Nucleotide Metabolism: 4, 3
- Nitrogen metabolism: 3, 1
- Glycine, serine and threonine metabolism: 3, 1
- Aromatic Compound degradation: 3, 1
- Glycine, serine, alanine, and threonine metabolism: 3, 4
- Lipids: 2, 1
- Fatty Acid Degradation: 2, 2
- Vitamins and Cofactor Biosynthesis: 2, 2
- Propanoate metabolism: 2, 3
- Redox Metabolism: 2, 2
- Respiratory chain: 2, 1
- Butanoate metabolism: 2, 1
- Nucleotides: 2, 1
- Folate biosynthesis: 2, 2
- Riboflavin metabolism: 2, 2
- Carbohydrates and related molecules: 2, 1
- Glyoxylate Metabolism: 2, 1
- Biomass and maintenance functions: 2, 3
- Gluconeogenesis: 2, 2
- Respiration: 2, 1
- Aminosugars metabolism: 1, 0
- Vitamins & Cofactor Biosynthesis: 1, 1
- Nucleotides and nucleic acids: 1, 0
- Starch and sucrose metabolism: 1, 1
- ROS Detoxification: 1, 0
- Cellulose Metabolism: 1, 0
- Other Amino Acid Metabolism: 1, 1
- Putative Transporters: 1, 1
- Pyrimidine metabolism: 1, 1
- Tetrahydrobiopterin: 1, 0
- Valine, leucine and isoleucine degradation: 1, 0
- Energy Metabolism: 1, 0
- Iron uptake and metabolism: 1, 3
- Central Metabolism: 1, 1
- Glycerolipid metabolism: 1, 1
- Citrate cycle (TCA cycle): 1, 1
- Channel-type facilitator: 1, 4
- Anaplerotic Pathway: 1, 0
- Laminarine Metabolism: 1, 1
- Polyprenyl Metabolism: 1, 1
- Other: 1, 0
- Nitrite metabolism: 1, 1
- TCA cycle: 1, 1
- Homogentisate Pathway: 1, 1
- Fructose and mannose metabolism: 1, 1
- Secondary transporters: 1, 1
- Oxidoreduction of electron transfer metabolites: 1, 1
- Phosphate and sulfur: 1, 1
- Sulfur metabolism: 1, 0
- Cofactor and Prosthetic Group Metabolism: 1, 2

Biomass reaction Biomass reaction: 0.000215957 10-Formyltetrahydrofolate + 0.497466 L-Alanine + 0.000215957 S-Adenosyl-L-methionine + 0.286451 L-Arginine + 0.233442 L-Asparagine + 0.233442 L-Aspartate + 52.4155 ATP + 0.00504062 Calcium + 0.00504062 Chloride + 0.000557809 Coenzyme A + 9.68419e-05 Co2+ + 0.129292 CTP + 0.000686609 Cu2+ + 0.0886878 L-Cysteine + 0.0253397 DATP + 0.0261638 DCTP + 0.0261638 DGTP + 0.0253397 DTTP + 0.000215957 Flavin adenine dinucleotide oxidized + 0.00650293 Fe2+ + 0.00756142 Fe3+ + 0.254849 L-Glutamine + 0.254849 L-Glutamate + 0.59329 Glycine + 0.208303 GTP + 47.0666 H2O + 0.0917461 L-Histidine + 0.281354 L-Isoleucine + 0.189029 Potassium + 0.436303 L-Leucine + 0.332324 L-Lysine + 0.148832 L-Methionine + 0.00840103 Magnesium + 0.000215957 5,10-Methylenetetrahydrofolate + 0.000669178 Mn2+ + 9.68419e-05 Menaquinol 8 + 0.00177318 Nicotinamide adenine dinucleotide + 0.000432883 Nicotinamide adenine dinucleotide phosphate + 0.179414 L-Phenylalanine + 0.214074 L-Proline + 0.000215957 Pyridoxal 5'-phosphate + 0.000215957 Riboflavin + 0.208977 L-Serine + 0.004201 Sulfate + 0.000215957 5,6,7,8-Tetrahydrofolate + 0.000215957 Thiamine diphosphate + 0.245675 L-Threonine + 0.0550478 L-Tryptophan + 0.133541 L-Tyrosine + 0.0968419 Undecaprenyl-diphospho-N-acetylmuramoyl-(N-acetylglucosamine)-L-ala-D-glu-meso-2,6-diaminopimeloyl-D-ala-D-ala + 0.139553 UTP + 0.409798 L-Valine + 0.000330231 Zinc => 52.2462 ADP + 52.2462 H+ + 52.242 Phosphate + 0.749462 Diphosphate